galactolipid biosynthesis I

Organism: Trifolium pratense
Source: RedcloverCyc enzyme list, placed on PMN pathways by enzyme name (computationally predicted pathway/genome database)

Identifier: PWY-401
Synonyms: galactosylglyceride biosynthesis I; glycosylglyceride biosynthesis
Pathway class: Glycolipid Biosynthesis
Evidence in the reference record: computational

Summary (from the reference record of this pathway):
General Info Phosphoglycerides (phospholipids) are major membrane lipids found in nature which have phosphate as their hydrophilic heads. In contrast, the plant plastid (including chloroplast) membrane only has phosphoglycerides as a minor constituent. Instead, glycosylglycerides (glycolipids) are the main membrane lipids, which have sugars as their hydrophilic heads. There are three important glycosylglycerides: monogalactosyldiacylglycerol (MGDG), digalactosyldiacylglycerol (DGDG), and sulfoquinovosyldiacylglycerol (SQDG, see sulfolipid biosynthesis). Both MGDG and DGDG have galactose as the sugar group and are also known as galactolipids. SQDG has sulfoquinovose as the sugar group and is thus known as sulfolipid. All these glycosylglycerides are synthesized within the chloroplast using diacylglycerol (DAG) as the substrate. In plants, DAG and DAG-derived glycosylglycerides are classified as either prokaryotic or eukaryotic. The prokaryotic pathway uses fatty acids synthesized de novo in plastids. Because of the substrate specificity of plastid acyltransferases, the DAG pool made from the prokaryotic pathway has 16-carbon fatty acids at the sn-2 position of glycerol backbone, and 18-carbon at the sn-1 position. The C18/C16 structure is similar to that of cyanobacteria glycerolipids and is called prokaryotic. In the eukaryotic pathway, fatty acids synthesized in plastids are exported to cytosol, and are used in endoplasmic reticulum for the synthesis of DAG. Because of the substrate specificity of ER isozyme acyltransferases, the DAG pool is highly enriched with 18-carbon fatty acids at sn-1 and sn-2 positions. The C18/C18 structure is only found in eukaryotic lipids, and is thus called eukaryotic. About this pathway In Arabidopsis, MGD1 and DGD1 are responsible for the bulk of MGDG and DGDG biosynthesis, respectively. MGD2, MGD3 and DGD2 are of conditional importance in glycolipid biosynthesis when the plants are under phosphate deprivation. In addition to MGDG and DGDG, under certain circumstances, plants can synthesize higher galactosylated forms of galactoglycerolipids by a galactolipid:galactolipid galactosyltransferase (GGGT). The GGGT activity is not detectable in plants under normal growth conditions. Since GGGT activity also generates a DAG molecule, by providing DAG, it is postulated to be involved in remodeling of MGDG or triacylglycerol biosynthesis in extreme conditions.

Reactions in order:
1. UDP-α-D-galactose + a 1,2-diacyl-sn-glycerol => a 1,2-diacyl-3-O-(β-D-galactopyranosyl)-sn-glycerol + UDP + H+ (EC 2.4.1.46; 2.4.1.46-RXN)
   enzyme: monogalactosyldiacylglycerol synthase, encoded by TP57577_TGAC_V2_GENE27634, TP57577_TGAC_V2_GENE38937, TP57577_TGAC_V2_GENE7991, TP57577_TGAC_V2_GENE18499
2. 2 1,2-diacyl-3-O-(β-D-galactopyranosyl)-sn-glycerol => a 1,2-diacyl-sn-glycerol + a 1,2-diacyl-3-O-[β-D-galactosyl-(1→6)-β-D-galactosyl]-sn-glycerol (EC 2.4.1.184; RXN-1226)
   enzyme: beta-monogalactosyldiacylglycerol galactosyltransferase, encoded by TP57577_TGAC_V2_GENE12589
3. a 1,2-diacyl-3-O-(β-D-galactopyranosyl)-sn-glycerol + a 1,2-diacyl-3-O-[β-D-galactosyl-(1→6)-β-D-galactosyl]-sn-glycerol => a trigalactosyldiacylglycerol + a 1,2-diacyl-sn-glycerol (EC 2.4.1.184; RXN-9721)
   no enzyme is linked to this step in the database
4. a 1,2-diacyl-3-O-(β-D-galactopyranosyl)-sn-glycerol + a trigalactosyldiacylglycerol => a tetragalactosyldiacylglycerol + a 1,2-diacyl-sn-glycerol (EC 2.4.1.184; RXN-16635)
   no enzyme is linked to this step in the database
5. UDP-α-D-galactose + a 1,2-diacyl-3-O-(β-D-galactopyranosyl)-sn-glycerol => an α,β-digalactosyldiacylglycerol + UDP + H+ (EC 2.4.1.241; RXN-1225)
   enzyme: digalactosyldiacylglycerol synthase, encoded by TP57577_TGAC_V2_GENE29871, TP57577_TGAC_V2_GENE35560
   follows step 1

Genes (7): TP57577_TGAC_V2_GENE27634, TP57577_TGAC_V2_GENE38937, TP57577_TGAC_V2_GENE7991, TP57577_TGAC_V2_GENE18499, TP57577_TGAC_V2_GENE12589, TP57577_TGAC_V2_GENE29871, TP57577_TGAC_V2_GENE35560
